Oxidoreductases: acting on iron-sulfur proteins as donors (EC 1.18) in the metabolic network rhea_HUMAN of Homo sapiens (Human)

- adrenodoxin-NADP(+) reductase: 2 reduced [adrenodoxin] + NADP(+) <=> 2 oxidized [adrenodoxin] + NADPH [generic compartment 1]. Genes: FDXR. EC 1.18.1.6
